EMBL GEMs Thermus arciformis CGMCC 1 6992, a genome-scale metabolic model of Thermus arciformis CGMCC 1 6992: subsystems with one or two reactions
The model file names no subsystems; reactions are grouped by the subsystem or pathway that their identifiers have in BiGG, VMH, KEGG or MetaCyc, so a group may be only a fragment of its pathway.

Transport, Outer Membrane
1. 3,4DHBZt2
   3,4-Dihydroxybenzoate [extracellular space] <=> 3,4-Dihydroxybenzoate [periplasm]
2. Fe-enterobactin transport via ton system (extracellular)
   Fe-enterobactin [extracellular space] + H+ [periplasm] => H+ [cytosol] + Fe-enterobactin [periplasm]

Benzoate degradation
1. 3-oxoadipyl-CoA thiolase, EC 2.3.1.174
   CoA + 3-Oxoadipyl-CoA => Acetyl-CoA + Succinyl-CoA  (cytosol)
   Genes: WP_093006191.1

Propanoate metabolism
1. Acetyl-CoA synthase (propionate), EC 6.2.1.17
   ATP + CoA + Propionate (n-C3:0) => AMP + Propanoyl-CoA + Diphosphate  (cytosol)
   Genes: WP_093005826.1
2. Propionyl-CoA carboxylase, EC 6.4.1.3
   ATP + Bicarbonate + Propanoyl-CoA => ADP + H+ + (S)-Methylmalonyl-CoA + Phosphate  (cytosol)
   Genes: WP_093006132.1

Pyruvate Met
1. Acylphosphatase (2), EC 3.6.1.7
   Acetyl phosphate + H2O => Acetate + H+ + Phosphate  (cytosol)
   Genes: WP_093008497.1

Nucleotides
1. Adenylate kinase (d form)
   DAMP + DATP <=> 2 DADP  (cytosol)
   Genes: WP_093004642.1
2. Sulfate adenylyltransferase, EC 2.7.7.4
   ATP + H+ + Sulfate => Adenosine 5'-phosphosulfate + Diphosphate  (cytosol)
   Genes: WP_093006787.1

Thiamine metabolism
1. 4 amino 5 hydroxymethyl 2 methylpyrimidine synthetase
   5-amino-1-(5-phospho-D-ribosyl)imidazole + 2 H+ => 4-Amino-5-hydroxymethyl-2-methylpyrimidine + Glycolaldehyde + Phosphate  (cytosol)
   Genes: WP_093006807.1

IMP Biosynthesis
1. Phosphoribosylaminoimidazole carboxylase, EC 4.1.1.21
   5-amino-1-(5-phospho-D-ribosyl)imidazole + CO2 <=> 5-amino-1-(5-phospho-D-ribosyl)imidazole-4-carboxylate + H+  (cytosol)
   Genes: WP_093005710.1 and WP_093005876.1

Redox Metabolism
1. Aldehyde dehydrogenase  formaldehyde  NAD, EC 1.2.1.46
   Formaldehyde + H2O + NAD+ => Formate + 2 H+ + NADH  (cytosol)
   Genes: WP_093008667.1

Tryptophan metabolism
1. Aldehyde dehydrogenase (indole-3-acetaldehyde, NAD), EC 1.2.1.3
   H2O + NAD+ + Indole 3 acetaldehyde => 2 H+ + NADH + Indole 3 acetate  (cytosol)
2. Tryptophan transaminase, EC 2.6.1.27
   2-Oxoglutarate + L-Tryptophan <=> L-Glutamate + Indolepyruvate  (cytosol)
   Genes: WP_093006060.1 or WP_093008100.1 or WP_093008597.1

Glycine, serine and threonine metabolism
1. L-cysteine, EC 4.2.1.22
   Hydrogen sulfide + L-Serine => L-Cysteine + H2O  (cytosol)
   Genes: WP_093008293.1
2. 2-Oxobutanoate dehydrogenase, cytosolic
   2-Oxobutanoate + CoA + NAD+ => CO2 + NADH + Propanoyl-CoA  (cytosol)
   Genes: WP_093007061.1 and WP_093007105.1 and WP_093007109.1 and WP_093008475.1

Other Amino Acid Metabolism
1. D amino acid oxidase, EC 1.4.3.3
   D-Alanine + H2O + O2 => Hydrogen peroxide + Ammonium + Pyruvate  (cytosol)
   Genes: WP_093008325.1

Lysine biosynthesis
1. Dihydrodipicolinate reductase (NADH) reversible, EC 1.3.1.26
   2,3-Dihydrodipicolinate + H+ + NADH <=> NAD+ + 2,3,4,5-Tetrahydrodipicolinate  (cytosol)

UTP/CTP de novo Synthesis
1. DHORD3, EC 1.3.3.1
   (S)-Dihydroorotate + Menaquinone 6 <=> Orotate + Menaquinol 6  (cytosol)
   Genes: WP_093008313.1

Fructose and mannose metabolism
1. D Fructose 1 phosphate D glyceraldehyde 3 phosphate lyase, EC 4.1.2.13
   D-Fructose 1-phosphate <=> Dihydroxyacetone phosphate + D-Glyceraldehyde  (cytosol)
   Genes: WP_093008189.1 or WP_093008202.1 or WP_093008754.1
2. D sorbitol dehydrogenase  D fructose producing, EC 1.1.1.15
   NAD+ + D-Sorbitol => D-Fructose + H+ + NADH  (cytosol)

Wood Ljungadhl Pathway
1. Formate Dehydrogenase(Ferredoxin dependent)
   CO2 + H+ + Ferredoxin (reduced form 4:2) => Formate + Ferredoxin (oxidized form 4:2)  (cytosol)
   Genes: WP_093006148.1

Phosphate and sulfur
1. FmnRD dependent monooxygenase  methanesulfonate
   Methanesulfonate + O2 + Flavin mononucleotide reduced => Formaldehyde + FMN + H+ + H2O + Sulfite  (cytosol)

Membrane bioenergetics
1. FMN reductase  NADPH dependent
   FMN + H+ + NADPH => NADP+ + Flavin mononucleotide reduced  (cytosol)
   Genes: WP_093005001.1

Respiratory chain
1. FRDO, EC 1.18.1.2
   NADP+ + Reduced ferredoxin <=> H+ + NADPH + Oxidized ferredoxin  (cytosol)
2. LDH D1
   D-Lactate + Menaquinone 6 => Pyruvate + Menaquinol 6  (cytosol)

Butanoate metabolism
1. HCO3 equilibration reaction, EC 4.2.1.1
   CO2 + H2O <=> H+ + Bicarbonate  (cytosol)
   Genes: none (spontaneous)

Glycine, serine, alanine, and threonine metabolism
1. HSDx, EC 1.1.1.3
   L-Homoserine + NAD+ <=> L-Aspartate 4-semialdehyde + H+ + NADH  (cytosol)
   Genes: WP_093006008.1
2. Threonine aldolase, EC 4.1.2.5
   L-Threonine => Acetaldehyde + Glycine  (cytosol)
   Genes: WP_093007524.1

Citrate cycle (TCA cycle)
1. Isocitrate dehydrogenase (NAD), EC 1.1.1.41
   Isocitrate + NAD+ <=> 2-Oxoglutarate + CO2 + NADH  (cytosol)
   Genes: WP_093004952.1

Starch and sucrose metabolism
1. Alpha glucosidase, EC 3.2.1.20
   H2O + Maltose => 2 D-Glucose  (cytosol)
   Genes: WP_093005515.1 or WP_093006020.1

Polyprenyl Metabolism
1. 2C-methyl-D-erythritol 2,4 cyclodiphosphate dehydratase
   2-C-methyl-D-erythritol 2,4-cyclodiphosphate + H+ => 1-hydroxy-2-methyl-2-(E)-butenyl 4-diphosphate + H2O  (cytosol)
   Genes: WP_093005231.1

Terpenoid backbone biosynthesis
1. 2C-methyl-D-erythritol 2,4 cyclodiphosphate dehydratase
   2-C-methyl-D-erythritol 2,4-cyclodiphosphate + NADPH => 1-hydroxy-2-methyl-2-(E)-butenyl 4-diphosphate + H2O + NADP+  (cytosol)
   Genes: WP_093005231.1

Photosynthesis
1. Mehler reaction, EC 1.6.3.2
   H+ + NADPH + 0.5 O2 => H2O + NADP+  (cytosol)
   Genes: WP_093004784.1

1 2 Propanediol Catabolism
1. Methylmalonate-semialdehyde dehydrogenase (propanol), EC 1.2.1.87
   CoA + NAD+ + Propanal <=> H+ + NADH + Propanoyl-CoA  (cytosol)

Mannitol Metabolism
1. Mannitol dehydrogenase (fructose), EC 1.1.1.67
   NAD+ + D-Mannitol => D-Fructose + H+ + NADH  (cytosol)
   Genes: WP_093005292.1
2. Mannitol dehydrogenase, EC 1.1.1.255
   NAD+ + D-Mannitol <=> H+ + D-Mannose + NADH  (cytosol)
   Genes: WP_093005292.1

Nicotinate and nicotinamide metabolism
1. NAPRTase, EC 2.4.2.11
   H+ + Nicotinate + 5-Phospho-alpha-D-ribose 1-diphosphate => Nicotinate D-ribonucleotide + Diphosphate  (cytosol)
   Genes: WP_093007437.1

Channel-type facilitator
1. Nitrite transport, extracellular
   Nitrite [cytosol] => Nitrite [extracellular space]

Other
1. Ammomnium proton dissociation
   H+ + Ammonia <=> Ammonium  (cytosol)
   Genes: none (spontaneous)

Biomass and maintenance functions
1. Nucleoside-triphosphatase (ATP), EC 3.6.4.9
   ATP + H2O => ADP + H+ + Phosphate  (cytosol)
   Genes: WP_093008075.1 or WP_093008261.1
2. ATP maintenance requirement, EC 3.6.1.15, 3.6.1.3, 3.6.1.5
   ATP + H2O => ADP + H+ + Phosphate  (cytosol)
   Genes: none (spontaneous)

Photorespiration/Glyoxylate Degredation
1. Oxalate decarboxylase, EC 4.1.1.2
   H+ + Oxalate => CO2 + Formate  (cytosol)

Aromatic Acid Breakdown
1. Phenylacetic acid transport via outer membrane porin
   Phenylacetic acid [extracellular space] <=> Phenylacetic acid [periplasm]

Gluconeogenesis
1. Pyruvate dehydrogenase (lipoamide), EC 1.2.4.1
   H+ + Pyruvate + Lipoamide => CO2 + S-Acetyldihydrolipoamide  (cytosol)
   Genes: WP_093007786.1
2. Pyruvate dehydrogenase (dihydrolipoamide) reversible, EC 2.3.1.12
   CoA + S-Acetyldihydrolipoamide <=> Acetyl-CoA + Dihydrolipoamide  (cytosol)
   Genes: WP_093007784.1

Respiration
1. Polyphosphate kinase
   ATP + Diphosphate => ADP + Inorganic triphosphate  (cytosol)
   Genes: WP_093008565.1
2. Polyphosphate kinase
   ATP + Phosphate => ADP + Diphosphate  (cytosol)
   Genes: WP_093008565.1

Calvin cycle/Pentose phosphate pathway
1. Phosphoribulokinase, EC 2.7.1.19
   ATP + D-Ribulose 5-phosphate => ADP + H+ + D-Ribulose 1,5-bisphosphate  (cytosol)
   Genes: WP_093008191.1

ATP-driven transport
1. Raffinose transport via ABC system (import)
   ATP [cytosol] + H2O [cytosol] + Raffinose [extracellular space] => ADP [cytosol] + H+ [cytosol] + Phosphate [cytosol] + Raffinose [cytosol]
   Genes: WP_093008487.1 and WP_093008488.1 and WP_093008489.1

Carbon fixation
1. Ribulose-bisphosphate carboxylase, EC 4.1.1.39
   O2 + D-Ribulose 1,5-bisphosphate => 2-Phosphoglycolate + 3-Phospho-D-glycerate + 2 H+  (cytosol)
   Genes: WP_093008193.1 and WP_093008194.1

Secondary transporters
1. D sorbitol transport in via proton symport
   H+ [extracellular space] + D-Sorbitol [extracellular space] => H+ [cytosol] + D-Sorbitol [cytosol]
   Genes: WP_093007254.1

Cofactor Metabolism
1. SHCHCS
   Isochorismate + Succinic semialdehyde => 2-Succinyl-6-hydroxy-2,4-cyclohexadiene-1-carboxylate + Pyruvate  (cytosol)

Alanine, aspartate and glutamate metabolism
1. Serine-pyruvate aminotransferase, EC 2.6.1.51
   Pyruvate + L-Serine <=> L-Alanine + Hydroxypyruvate  (cytosol)
   Genes: WP_093007264.1

Oxidoreduction of electron transfer metabolites
1. Succinyl-coA reductase (NADPH), EC 1.2.1.76
   H+ + NADPH + Succinyl-CoA <=> CoA + NADP+ + Succinic semialdehyde  (cytosol)
   Genes: WP_093008545.1

Aromatic Compound degradation
1. Succinyl:benzoate CoA transferase
   4 H+ + Succinyl-CoA + Benzoate <=> Succinate + Benzoyl-CoA  (cytosol)
   Genes: WP_093006532.1
2. Succinyl:4-hydroxybenzoate CoA transferase
   4-Hydroxybenzoate + Succinyl-CoA <=> Succinate + 4 hydroxybenoyl CoA  (cytosol)
   Genes: WP_093006532.1

Cofactor and Prosthetic Group Metabolism
1. Hydrogen peroxide reductase (thioredoxin), EC 1.11.1.16
   Hydrogen peroxide + Reduced thioredoxin => 2 H2O + Oxidized thioredoxin  (cytosol)
   Genes: (WP_093005268.1 and WP_093005330.1) or (WP_093005268.1 and WP_093007621.1)

Aminosugar metabolism
1. UDP-N-acetyl-D-glucosamine 2-epimerase (Hydrolysis), EC 5.1.3.7
   H2O + UDP-N-acetyl-D-glucosamine => N-Acetyl-D-mannosamine + H+ + UDP  (cytosol)
   Genes: WP_093008291.1